Acarbose and validamycin biosynthesis - Paracoccus ferrooxidans
KEGG pathway pfeo00525
Organism: Paracoccus ferrooxidans (Prokaryotes > Bacteria > Alphaproteobacteria > Paracoccus)
Projected from a reference pathway through KEGG orthologs, so not all of it need apply to this organism.
Class: Metabolism > Biosynthesis of other secondary metabolites

Reactions:
D-Glucose 1-phosphate => dTDP-glucose. dTTP + D-Glucose 1-phosphate <=> Diphosphate + dTDP-glucose (R02328, EC 2.7.7.24). Catalysed by glucose-1-phosphate thymidylyltransferase: E3U26_04715.
dTDP-glucose => dTDP-4-oxo-6-deoxy-D-glucose. dTDP-glucose <=> dTDP-4-oxo-6-deoxy-D-glucose + H2O (R06513, EC 4.2.1.46). Catalysed by dTDP-glucose 4,6-dehydratase: rfbB (E3U26_04725).
